A KEGG organism pathway
Organism: Spongiibacter taiwanensis (Prokaryotes > Bacteria > other Gammaproteobacteria > Spongiibacter)
The steps and any description are KEGG's general ones. This genome's genes are matched to them by orthology.
Only part of this genome's gene assignments is listed here.

## Reaction sequence 1
1) L-Aspartate => Iminoaspartate. L-Aspartate + Oxygen <=> Iminoaspartate + Hydrogen peroxide (R00481, EC 1.4.3.16). Catalysed by L-aspartate oxidase: nadB (NCG89_02535).
2) Iminoaspartate => Quinolinate. Quinolinate + 2 H2O + Orthophosphate <=> Iminoaspartate + Glycerone phosphate (R04292, EC 2.5.1.72). Catalysed by quinolinate synthase: nadA (NCG89_04675).
3) Quinolinate => Nicotinate D-ribonucleotide. Nicotinate D-ribonucleotide + Diphosphate + CO2 <=> Quinolinate + 5-Phospho-alpha-D-ribose 1-diphosphate (R03348, EC 2.4.2.19). Catalysed by nicotinate-nucleotide pyrophosphorylase (carboxylating): nadC (NCG89_05585).
4) Nicotinate D-ribonucleotide <=> Deamino-NAD+. ATP + Nicotinate D-ribonucleotide <=> Diphosphate + Deamino-NAD+ (R03005, EC 2.7.7.18). Catalysed by nicotinate-nucleotide adenylyltransferase: nadD (NCG89_06275).
5) Deamino-NAD+ => NAD+. ATP + Deamino-NAD+ + L-Glutamine + H2O <=> AMP + Diphosphate + NAD+ + L-Glutamate (R00257, EC 6.3.5.1). Catalysed by NAD+ synthase (glutamine-hydrolysing): NCG89_05240.

## Further reactions
* Succinate semialdehyde => Succinate. Succinate semialdehyde + NAD+ + H2O <=> Succinate + NADH + H+ (R00713, EC 1.2.1.16). Catalysed by succinate-semialdehyde dehydrogenase / glutarate-semialdehyde dehydrogenase: NCG89_06945, NCG89_12720.
* Succinate semialdehyde => Succinate. Succinate semialdehyde + NADP+ + H2O <=> Succinate + NADPH + H+ (R00714, EC 1.2.1.16, 1.2.1.79). Catalysed by succinate-semialdehyde dehydrogenase / glutarate-semialdehyde dehydrogenase: NCG89_06945, NCG89_12720.
* Nicotinate D-ribonucleotide => Nicotinate D-ribonucleoside. Nicotinate D-ribonucleotide + H2O <=> Nicotinate D-ribonucleoside + Orthophosphate (R03346, EC 3.1.3.5). Catalysed by 5'-nucleotidase: NCG89_01490.
* Deamino-NAD+ => Nicotinate D-ribonucleotide. Deamino-NAD+ + H2O <=> AMP + Nicotinate D-ribonucleotide (R03004, EC 3.6.1.9). Catalysed by nucleoside triphosphate diphosphatase: mazG (NCG89_02465).
* NAD+ => Nicotinamide D-ribonucleotide. NAD+ + H2O <=> AMP + Nicotinamide D-ribonucleotide (R00103, EC 3.6.1.9). Catalysed by nucleoside triphosphate diphosphatase: mazG.
* Nicotinamide D-ribonucleotide <=> NAD+. ATP + Nicotinamide D-ribonucleotide <=> Diphosphate + NAD+ (R00137, EC 2.7.7.18). Catalysed by nicotinate-nucleotide adenylyltransferase: nadD.
* NAD+ => NADP+. ATP + NAD+ <=> ADP + NADP+ (R00104, EC 2.7.1.23). Catalysed by NAD+ kinase: NCG89_02720.
* NAD+ <=> NADP+. NADPH + NAD+ <=> NADP+ + NADH (R00112, EC 1.6.1.1). Catalysed by NAD(P) transhydrogenase: sthA (NCG89_03395).
* NAD+ => Nicotinamide. NAD+ + Histone N6-acetyl-L-lysine + H2O <=> Nicotinamide + Histone-L-lysine + O-Acetyl-ADP-ribose + H+ (R10633, EC 2.3.1.286). Catalysed by NAD-dependent protein deacetylase/lipoamidase: cobB (NCG89_13425).
* NAD+ => Nicotinamide. NAD+ + Protein N6-acetyl-L-lysine + H2O <=> Nicotinamide + Protein lysine + O-Acetyl-ADP-ribose + H+ (R10634, EC 2.3.1.286). Catalysed by NAD-dependent protein deacetylase/lipoamidase: cobB.
* NAD+ <=> NADP+. NADPH + NAD+ + H+ <=> NADP+ + NADH + H+ (R13176, EC 7.1.1.1). Catalysed by proton-translocating NAD(P)+ transhydrogenase subunit alpha: NCG89_15255, NCG89_15260; proton-translocating NAD(P)+ transhydrogenase subunit beta: NCG89_15250.
* Nicotinamide D-ribonucleotide => Nicotinamide-beta-riboside. Nicotinamide D-ribonucleotide + H2O <=> Nicotinamide-beta-riboside + Orthophosphate (R02323, EC 3.1.3.5). Catalysed by 5'-nucleotidase: NCG89_01490.

Name of this pathway: Nicotinate and nicotinamide metabolism - Spongiibacter taiwanensis
KEGG pathway staw00760
Class: Metabolism > Metabolism of cofactors and vitamins

## Modules complete in this genome
* NAD biosynthesis, aspartate => quinolinate => NAD (M00115)
